Adenosylcobalamin biosynthesis in Aliidiomarina taiwanensis

Class: Cofactor biosynthesis. Proteins placed by automatic annotation (unreviewed entries).

Other members. Genes: CWE15_05960 (A0A432X7T7)
